Pantothenate and CoA biosynthesis - Corynebacterium provencense
KEGG pathway cpre00770
Organism: Corynebacterium provencense (Prokaryotes > Bacteria > Actinomycetota > Corynebacterium)
Derived from the reference map by orthology, which does not show that the pathway is active here.
Class: Metabolism > Metabolism of cofactors and vitamins

## Pantothenate biosynthesis, valine/L-aspartate => pantothenate (module M00119, complete in this genome)
(1) L-Valine <=> 3-Methyl-2-oxobutanoic acid. L-Valine + 2-Oxoglutarate <=> 3-Methyl-2-oxobutanoic acid + L-Glutamate (R01214, EC 2.6.1.42). Catalysed by branched-chain amino acid aminotransferase: ilvE (Csp1_16880).
(2) 3-Methyl-2-oxobutanoic acid => 2-Dehydropantoate. 5,10-Methylenetetrahydrofolate + 3-Methyl-2-oxobutanoic acid + H2O <=> Tetrahydrofolate + 2-Dehydropantoate (R01226, EC 2.1.2.11). Catalysed by 3-methyl-2-oxobutanoate hydroxymethyltransferase: panB (Csp1_17170).
(3) 2-Dehydropantoate <=> (R)-Pantoate. (R)-Pantoate + NADP+ <=> 2-Dehydropantoate + NADPH + H+ (R02472, EC 1.1.1.169). Catalysed by 2-dehydropantoate 2-reductase: panE (Csp1_14670).
(4) New starting compound: L-Aspartate => beta-Alanine. L-Aspartate <=> beta-Alanine + CO2 (R00489, EC 4.1.1.11). Catalysed by aspartate 1-decarboxylase: panD (Csp1_22530).
(5) (R)-Pantoate + beta-Alanine => Pantothenate. ATP + (R)-Pantoate + beta-Alanine <=> AMP + Diphosphate + Pantothenate (R02473, EC 6.3.2.1). Catalysed by pantoate--beta-alanine ligase: panC (Csp1_22540).

## Coenzyme A biosynthesis, pantothenate => CoA (module M00120, complete in this genome)
(1) Pantothenate => D-4'-Phosphopantothenate. ATP + Pantothenate <=> ADP + D-4'-Phosphopantothenate (R03018, EC 2.7.1.33). Catalysed by type I pantothenate kinase: coaA (Csp1_09520).
(2) D-4'-Phosphopantothenate => (R)-4'-Phosphopantothenoyl-L-cysteine. CTP + D-4'-Phosphopantothenate + L-Cysteine <=> CMP + Diphosphate + (R)-4'-Phosphopantothenoyl-L-cysteine (R04231, EC 6.3.2.5). Catalysed by phosphopantothenoylcysteine decarboxylase / phosphopantothenate---cysteine ligase: coaBC (Csp1_13560).
(3) (R)-4'-Phosphopantothenoyl-L-cysteine => Pantetheine 4'-phosphate. (R)-4'-Phosphopantothenoyl-L-cysteine <=> Pantetheine 4'-phosphate + CO2 (R03269, EC 4.1.1.36). Catalysed by phosphopantothenoylcysteine decarboxylase / phosphopantothenate---cysteine ligase: coaBC.
(4) Pantetheine 4'-phosphate <=> Dephospho-CoA. ATP + Pantetheine 4'-phosphate <=> Diphosphate + Dephospho-CoA (R03035, EC 2.7.7.3). Catalysed by pantetheine-phosphate adenylyltransferase: coaD (Csp1_11260).
(5) Dephospho-CoA => CoA. ATP + Dephospho-CoA <=> ADP + CoA (R00130, EC 2.7.1.24). Catalysed by dephospho-CoA kinase: coaE (Csp1_15430).

## Further reactions
* 3-Aminopropanal => beta-Alanine. 3-Aminopropanal + NAD+ + H2O <=> beta-Alanine + NADH + H+ (R00904, EC 1.2.1.3). Catalysed by aldehyde dehydrogenase (NAD+): alkH (Csp1_01480).
* CoA + Apo-[acyl-carrier protein] => Acyl-carrier protein + Adenosine 3',5'-bisphosphate. CoA + Apo-[acyl-carrier protein] <=> Adenosine 3',5'-bisphosphate + Acyl-carrier protein (R01625, EC 2.7.8.7). Catalysed by holo-[acyl-carrier protein] synthase: acpS (Csp1_04240).
* Pyruvate => (S)-2-Acetolactate. (S)-2-Acetolactate + CO2 <=> 2 Pyruvate (R00226, EC 2.2.1.6). Catalysed by acetolactate synthase I/II/III large subunit: ilvB1 (Csp1_10760), aruI (Csp1_22010); acetolactate synthase I/III small subunit: ilvH (Csp1_10770).
* (S)-2-Acetolactate => (R)-2,3-Dihydroxy-3-methylbutanoate. (R)-2,3-Dihydroxy-3-methylbutanoate + NADP+ <=> (S)-2-Acetolactate + NADPH + H+ (R04439, EC 1.1.1.86). Catalysed by ketol-acid reductoisomerase: ilvC (Csp1_10780).
* (R)-2,3-Dihydroxy-3-methylbutanoate => 3-Methyl-2-oxobutanoic acid. (R)-2,3-Dihydroxy-3-methylbutanoate <=> 3-Methyl-2-oxobutanoic acid + H2O (R04441, EC 4.2.1.9). Catalysed by dihydroxy-acid dehydratase: ilvD (Csp1_10730).
* 3-Ureidopropionate => beta-Alanine. 3-Ureidopropionate + H2O <=> beta-Alanine + CO2 + Ammonia (R00905, EC 3.5.1.6). Catalysed by beta-ureidopropionase / N-carbamoyl-L-amino-acid hydrolase: Csp1_02450, Csp1_02500, amaB_1 (Csp1_17950), amaB_2 (Csp1_21130), Csp1_26720.
* Pantetheine => Pantetheine 4'-phosphate. ATP + Pantetheine <=> ADP + Pantetheine 4'-phosphate (R02971, EC 2.7.1.33). Catalysed by type I pantothenate kinase: coaA.
* N-((R)-Pantothenoyl)-L-cysteine => (R)-4'-Phosphopantothenoyl-L-cysteine. ATP + N-((R)-Pantothenoyl)-L-cysteine <=> ADP + (R)-4'-Phosphopantothenoyl-L-cysteine (R04391, EC 2.7.1.33). Catalysed by type I pantothenate kinase: coaA.

## Modules complete in this genome
* Valine/isoleucine biosynthesis, pyruvate => valine / 2-oxobutanoate => isoleucine (M00019)
* Pantothenate biosynthesis, valine/L-aspartate => pantothenate (M00119)
* Coenzyme A biosynthesis, pantothenate => CoA (M00120)
